A KEGG organism pathway
Organism: Paraburkholderia bryophila (Prokaryotes > Bacteria > Betaproteobacteria > Paraburkholderia)
Genes are placed on KEGG's reference pathway by orthology. The organism may not use every step.

Reactions:
- Formaldehyde => Formate. Formaldehyde + NAD+ + H2O <=> Formate + NADH + H+ (R00604, EC 1.2.1.46). Catalysed by glutathione-independent formaldehyde dehydrogenase: fdhA (NDK50_29230).
- Chloroacetaldehyde => Chloroacetic acid. Chloroacetaldehyde + NAD+ + H2O <=> Chloroacetic acid + NADH + H+ (R05286, EC 1.2.1.3). Catalysed by aldehyde dehydrogenase (NAD+): NDK50_04420, NDK50_05845, NDK50_06445, NDK50_32770, NDK50_33480, NDK50_33660.
- Chloroacetic acid => Glycolate. Chloroacetic acid + H2O <=> Glycolate + Hydrochloric acid (R05287, EC 3.8.1.2, 3.8.1.3). Catalysed by 2-haloacid dehalogenase: NDK50_12215, NDK50_33655; haloacetate dehalogenase: NDK50_01095, NDK50_14115.
- trans-3-Chloro-2-propene-1-ol => trans-3-Chloroallyl aldehyde. trans-3-Chloro-2-propene-1-ol + NAD+ <=> trans-3-Chloroallyl aldehyde + NADH + H+ (R05233, EC 1.1.1.1). Catalysed by S-(hydroxymethyl)glutathione dehydrogenase / alcohol dehydrogenase: NDK50_17350.
- trans-3-Chloroallyl aldehyde => trans-3-Chloroacrylic acid. trans-3-Chloroallyl aldehyde + H2O <=> trans-3-Chloroacrylic acid + 2 H+ (R05237, EC 1.2.1.3). Catalysed by aldehyde dehydrogenase (NAD+): NDK50_04420, NDK50_05845, NDK50_06445, NDK50_32770, NDK50_33480, NDK50_33660.
- cis-3-Chloro-2-propene-1-ol => cis-3-Chloroallyl aldehyde. cis-3-Chloro-2-propene-1-ol + NAD+ <=> cis-3-Chloroallyl aldehyde + NADH + H+ (R05234, EC 1.1.1.1). Catalysed by S-(hydroxymethyl)glutathione dehydrogenase / alcohol dehydrogenase: NDK50_17350.
- cis-3-Chloroallyl aldehyde => cis-3-Chloroacrylic acid. cis-3-Chloroallyl aldehyde + H2O <=> cis-3-Chloroacrylic acid + 2 H+ (R05238, EC 1.2.1.3). Catalysed by aldehyde dehydrogenase (NAD+): NDK50_04420, NDK50_05845, NDK50_06445, NDK50_32770, NDK50_33480, NDK50_33660.

The pathway described above: Chloroalkane and chloroalkene degradation - Paraburkholderia bryophila
KEGG pathway pbry00625
Class: Metabolism > Xenobiotics biodegradation and metabolism
